L-leucine biosynthesis in Brucella neotomae 5K33

Class: Amino-acid biosynthesis. Proteins placed by automatic annotation (unreviewed entries).

Sub-pathway: L-leucine from 3-methyl-2-oxobutanoate
Step 1 of 4: 2-isopropylmalate synthase (EC 2.3.3.13). Genes: leuA (BANG_01812, A0A7U8KBL0)
  3-methyl-2-oxobutanoate + acetyl-CoA + H2O = (2S)-2-isopropylmalate + CoA + H(+) [RHEA:21524]
Step 2 of 4: 3-isopropylmalate dehydratase (EC 4.2.1.33). Genes: leuC (BANG_00041, A0A7U8K798), leuD (BANG_02097, A0A7U8PVE4)
  (2R,3S)-3-isopropylmalate = (2S)-2-isopropylmalate [RHEA:32287]
Step 3 of 4: 3-isopropylmalate dehydrogenase (EC 1.1.1.85). Genes: leuB (BANG_02090, A0A7U8K5F4)
  (2R,3S)-3-isopropylmalate + NAD(+) = 4-methyl-2-oxopentanoate + CO2 + NADH [RHEA:32271]
